Pentose and glucuronate interconversions in Lelliottia amnigena
Subsystem of Lelliottia_amnigena_S28_bc28__testmultiplegenomes_RAST_fbamodel_SEED_model (TheMEMOLab/SalmonMicrobialGenomeAtlas_SMGA), a genome-scale metabolic model of Lelliottia amnigena. It holds 19 reactions and 21 genes.
The model file names no subsystems; reactions are grouped by the subsystem or pathway that their identifiers have in BiGG, VMH, KEGG or MetaCyc, so a group may be only a fragment of its pathway.

1. ATP:D-ribulose 5-phosphotransferase, EC 2.7.1.16, 2.7.1.47
   ATP + D-Ribulose -> ADP + H+ + D-Ribulose5-phosphate  (cytosol_0)
   Genes: Lelliottia_amnigena_S28_bc28__testmultiplegenomes.RAST.CDS.1606

2. 5-Dehydro-4-deoxy-D-glucuronate ketol-isomerase, EC 5.3.1.17
   5-Dehydro-4-deoxy-D-glucuronate <-> 2,5-Diketo-3-deoxy-D-gluconate  (cytosol_0)
   Genes: Lelliottia_amnigena_S28_bc28__testmultiplegenomes.RAST.CDS.3250

3. 2-Dehydro-3-deoxy-D-gluconate:NAD+ 5-oxidoreductase, EC 1.1.1.125, 1.1.1.127
   NAD + 2-keto-3-deoxygluconate <-> NADH + H+ + 2,5-Diketo-3-deoxy-D-gluconate  (cytosol_0)
   Genes: Lelliottia_amnigena_S28_bc28__testmultiplegenomes.RAST.CDS.3251 or Lelliottia_amnigena_S28_bc28__testmultiplegenomes.RAST.CDS.493

4. L Arabinose aldose ketose isomerase, EC 5.3.1.4
   L-Arabinose <-> L-Ribulose  (cytosol_0)
   Genes: Lelliottia_amnigena_S28_bc28__testmultiplegenomes.RAST.CDS.1607

5. ATP:L-ribulose 5-phosphotransferase, EC 2.7.1.16
   ATP + L-Ribulose -> ADP + H+ + L-ribulose-5-phosphate  (cytosol_0)
   Genes: Lelliottia_amnigena_S28_bc28__testmultiplegenomes.RAST.CDS.1606

6. L-ribulose-5-phosphate 4-epimerase, EC 5.1.3.4
   L-ribulose-5-phosphate <-> D-Xylulose5-phosphate  (cytosol_0)
   Genes: Lelliottia_amnigena_S28_bc28__testmultiplegenomes.RAST.CDS.1609 or Lelliottia_amnigena_S28_bc28__testmultiplegenomes.RAST.CDS.1608

7. D xylose aldose ketose isomerase, EC 5.3.1.5
   Xylose <-> D-Lyxulose  (cytosol_0)
   Genes: Lelliottia_amnigena_S28_bc28__testmultiplegenomes.RAST.CDS.2117

8. ATP:D-xylulose 5-phosphotransferase, EC 2.7.1.17
   ATP + D-Lyxulose -> ADP + H+ + D-Xylulose5-phosphate  (cytosol_0)
   Genes: Lelliottia_amnigena_S28_bc28__testmultiplegenomes.RAST.CDS.2116

9. UTP:alpha-D-glucose-1-phosphate uridylyltransferase, EC 2.7.7.9
   UTP + Glucose-1-phosphate -> PPi + UDP-glucose  (cytosol_0)
   Genes: Lelliottia_amnigena_S28_bc28__testmultiplegenomes.RAST.CDS.3998 or Lelliottia_amnigena_S28_bc28__testmultiplegenomes.RAST.CDS.4407

10. UDP glucose NAD plus 6 oxidoreductase, EC 1.1.1.22
   H2O + 2 NAD + UDP-glucose <-> 2 NADH + 3 H+ + UDPglucuronate  (cytosol_0)
   Genes: Lelliottia_amnigena_S28_bc28__testmultiplegenomes.RAST.CDS.4008 or Lelliottia_amnigena_S28_bc28__testmultiplegenomes.RAST.CDS.4009

11. D Galacturonate aldose ketose isomerase, EC 5.3.1.12
   D-Galacturonate <-> D-Tagaturonate  (cytosol_0)
   Genes: Lelliottia_amnigena_S28_bc28__testmultiplegenomes.RAST.CDS.2984

12. D-Altronate:NAD+ 3-oxidoreductase, EC 1.1.1.58
   NAD + D-Altronate <-> NADH + H+ + D-Tagaturonate  (cytosol_0)
   Genes: Lelliottia_amnigena_S28_bc28__testmultiplegenomes.RAST.CDS.29 or Lelliottia_amnigena_S28_bc28__testmultiplegenomes.RAST.CDS.29

13. D-Galacturonate aldose-ketose-isomerase, EC 5.3.1.12
   galacturonate <-> D-Tagaturonate  (cytosol_0)
   Genes: Lelliottia_amnigena_S28_bc28__testmultiplegenomes.RAST.CDS.2984

14. ATP L xylulose 1 phosphotransferase, EC 2.7.1.5
   ATP + L-Lyxulose -> ADP + H+ + L-Xylulose 1-phosphate  (cytosol_0)
   Genes: Lelliottia_amnigena_S28_bc28__testmultiplegenomes.RAST.CDS.2402

15. D altronate hydro lyase 2 dehydro 3 deoxy D gluconate forming, EC 4.2.1.7
   D-Altronate -> H2O + 2-keto-3-deoxygluconate  (cytosol_0)
   Genes: Lelliottia_amnigena_S28_bc28__testmultiplegenomes.RAST.CDS.2985

16. D-Mannonate:NAD+ 5-oxidoreductase, EC 1.1.1.57
   NAD + D-Mannonate <-> NADH + H+ + D-Fructuronate  (cytosol_0)
   Genes: Lelliottia_amnigena_S28_bc28__testmultiplegenomes.RAST.CDS.144

17. D glucuronate aldose ketose isomerase, EC 5.3.1.12
   Glucuronate <-> D-Fructuronate  (cytosol_0)
   Genes: Lelliottia_amnigena_S28_bc28__testmultiplegenomes.RAST.CDS.2984

18. D-mannonate hydro-lyase, EC 4.2.1.8
   D-Mannonate -> H2O + 2-keto-3-deoxygluconate  (cytosol_0)
   Genes: Lelliottia_amnigena_S28_bc28__testmultiplegenomes.RAST.CDS.3853 or Lelliottia_amnigena_S28_bc28__testmultiplegenomes.RAST.CDS.148

19. L lyxose aldose ketose isomerase, EC 5.3.1.-
   L-Lyxulose <-> L-Lyxose  (cytosol_0)
   Genes: Lelliottia_amnigena_S28_bc28__testmultiplegenomes.RAST.CDS.2401